Organism: Aspergillus aculeatus ATCC 16872. Proteins placed by automatic annotation (unreviewed entries).

Sub-pathway: 2-oxobutanoate from L-threonine
Step 1 of 1: threonine ammonia-lyase (EC 4.3.1.19). Genes: ASPACDRAFT_111991 (A0A1L9X5X2)
  L-threonine = 2-oxobutanoate + NH4(+) [RHEA:22108]

Sub-pathway: L-isoleucine from 2-oxobutanoate
Step 1 of 4: acetolactate synthase (EC 2.2.1.6). Genes: ASPACDRAFT_60895 (A0A1L9WSH9), ASPACDRAFT_20982 (A0A1L9X7L0), ASPACDRAFT_110646 (A0A1L9XA73)
  2 pyruvate + H(+) = (2S)-2-acetolactate + CO2 [RHEA:25249]
Step 2 of 4: ketol-acid reductoisomerase (NADP(+)) (EC 1.1.1.86); ketol-acid reductoisomerase [NAD(P)(+)] (EC 1.1.1.383). Genes: ASPACDRAFT_81852 (A0A1L9WGZ3)
  (2R)-2,3-dihydroxy-3-methylbutanoate + NADP(+) = (2S)-2-acetolactate + NADPH + H(+) [RHEA:22068]
  (2R,3R)-2,3-dihydroxy-3-methylpentanoate + NADP(+) = (S)-2-ethyl-2-hydroxy-3-oxobutanoate + NADPH + H(+) [RHEA:13493]
Step 3 of 4: dihydroxy-acid dehydratase (EC 4.2.1.9). Genes: ASPACDRAFT_82167 (A0A1L9WGQ1), ASPACDRAFT_113131 (A0A1L9X3B0)
  (2R)-2,3-dihydroxy-3-methylbutanoate = 3-methyl-2-oxobutanoate + H2O [RHEA:24809]
  (2R,3R)-2,3-dihydroxy-3-methylpentanoate = (S)-3-methyl-2-oxopentanoate + H2O [RHEA:27694]
Step 3 of 4: dihydroxy-acid dehydratase (EC 4.2.1.9). Genes: ASPACDRAFT_76614 (A0A1L9X186)
  (2R,3R)-2,3-dihydroxy-3-methylpentanoate = (S)-3-methyl-2-oxopentanoate + H2O [RHEA:27694]
  (2R)-2,3-dihydroxy-3-methylbutanoate = 3-methyl-2-oxobutanoate + H2O [RHEA:24809]

Not placed at a step:
Other members. Genes: ASPACDRAFT_1863355 (A0A1L9X5R9)

Pathway: L-isoleucine biosynthesis (amino-acid biosynthesis) in Aspergillus aculeatus ATCC 16872.
